Prostaglandin biosynthesis in Sylvia borin

Class: Lipid metabolism. Proteins placed by automatic annotation (unreviewed entries).

Member: prostaglandin-E synthase (EC 5.3.99.3). Genes: Ptges2 (SYLBOR_R03219, A0A7L1FBF5)
  prostaglandin H2 = prostaglandin E2 [RHEA:12893]
  prostaglandin H2 = (12S)-hydroxy-(5Z,8E,10E)-heptadecatrienoate + malonaldehyde [RHEA:48644]
Member. Genes: Ptgs1 (SYLBOR_R08958, A0A7L1FF90)
  (9Z,12Z)-octadecadienoate + AH2 + O2 = (9R)-hydroxy-(10E,12Z)-octadecadienoate + A + H2O [RHEA:75447]
  (9Z,12Z)-octadecadienoate + AH2 + O2 = (9S)-hydroxy-(10E,12Z)-octadecadienoate + A + H2O [RHEA:75459]
  (9Z,12Z)-octadecadienoate + AH2 + O2 = (13S)-hydroxy-(9Z,11E)-octadecadienoate + A + H2O [RHEA:75451]
  (9Z,12Z)-octadecadienoate + AH2 + O2 = (13R)-hydroxy-(9Z,11E)-octadecadienoate + A + H2O [RHEA:75455]
